1,6-anhydro-N-acetylmuramate degradation in Deinococcus marmoris

Class: Amino-sugar metabolism. Proteins placed by automatic annotation (unreviewed entries).

Member: anhydro-N-acetylmuramic acid kinase (EC 2.7.1.170). Genes: anmK (BOO71_0007942, A0A1U7NXR5)
  1,6-anhydro-N-acetyl-beta-muramate + ATP + H2O = N-acetyl-D-muramate 6-phosphate + ADP + H(+) [RHEA:24952]
